# Sulfur relay system - Campylobacter ureolyticus
KEGG pathway cure04122
Organism: Campylobacter ureolyticus (Prokaryotes > Bacteria > Campylobacterota > Campylobacter)
Derived from the reference map by orthology, which does not show that the pathway is active here.
Class: Genetic Information Processing > Folding, sorting and degradation

Interactions and regulation (reference wiring, genes placed by orthology):
- Key: -> activation, -| inhibition, => induced expression, =| repressed expression, --- binding, -+- dissociation, ..> indirect effect, -/- lost interaction, ... state change.
- moaD --- CUREO_0305 [moeB]
- moaD -> moaE
- iscS -> CUREO_0305 [moeB]

Genes:
- iscS (CUREO_1568): cysteine desulfurase/aminotransferase (IscS/NifS) [K04487; EC 2.8.1.7]
- mnmA (CUREO_0291): tRNA U34 2-thiouridylase [K00566; EC 2.8.1.13]
- CUREO_1504: putative tRNA(5-methylaminomethyl-2-thiouridylate) methyltransferase [K00566; EC 2.8.1.13]
- moaE (CUREO_0466): molybdopterin synthase, large subunit [K03635; EC 2.8.1.12]
- moaA (CUREO_1642): molybdenum cofactor biosynthesis protein A [K03639; EC 4.1.99.22]
- moaD (CUREO_0467): molybdopterin synthase, small subunit [K03636]
- CUREO_0305: ThiF family protein [K21029; EC 2.7.7.80]
- moaC (CUREO_0146): molybdenum cofactor biosynthesis protein C [K03637; EC 4.6.1.17]
- mogA (CUREO_0759): molybdopterin adenylyltransferase [K03831; EC 2.7.7.75]
- thiS (CUREO_0571): thiamin biosynthesis protein [K03154]
